Steroid biosynthesis - Bos indicus (zebu cattle)
KEGG pathway biu00100
Organism: Bos indicus (zebu cattle) (Eukaryotes > Animals > Mammals > Artiodactyla)
The steps and any description are KEGG's general ones. This genome's genes are matched to them by orthology.
Class: Metabolism > Lipid metabolism

Cholesterol biosynthesis, FPP => cholesterol (module M00101, complete in this genome):
Step 1: trans,trans-Farnesyl diphosphate => Presqualene diphosphate. 2 trans,trans-Farnesyl diphosphate <=> Diphosphate + Presqualene diphosphate (R00702, EC 2.5.1.21). Catalysed by farnesyl-diphosphate farnesyltransferase: FDFT1 (109562774).
Step 2: Presqualene diphosphate => Squalene. Presqualene diphosphate + NADPH + H+ <=> Diphosphate + Squalene + NADP+ (R02872, EC 2.5.1.21). Catalysed by farnesyl-diphosphate farnesyltransferase: FDFT1.
Step 3: Squalene => (S)-2,3-Epoxysqualene. Squalene + Oxygen + [Reduced NADPH---hemoprotein reductase] <=> (S)-2,3-Epoxysqualene + [Oxidized NADPH---hemoprotein reductase] + H2O (R02874, EC 1.14.14.17). Catalysed by squalene monooxygenase: SQLE (109568596).
Step 4: (S)-2,3-Epoxysqualene <=> Lanosterol (R03199, EC 5.4.99.7). Catalysed by lanosterol synthase: LSS (109561307).
Step 5: Lanosterol => 4,4-Dimethyl-5alpha-cholesta-8,14,24-trien-3beta-ol. Lanosterol + 3 [Reduced NADPH---hemoprotein reductase] + 3 Oxygen <=> 4,4-Dimethyl-5alpha-cholesta-8,14,24-trien-3beta-ol + Formate + 3 [Oxidized NADPH---hemoprotein reductase] + 4 H2O (R05640, EC 1.14.14.154). Catalysed by sterol 14alpha-demethylase: CYP51A1 (109558194).
Step 6: 4,4-Dimethyl-5alpha-cholesta-8,14,24-trien-3beta-ol => 14-Demethyllanosterol. 14-Demethyllanosterol + NADP+ <=> 4,4-Dimethyl-5alpha-cholesta-8,14,24-trien-3beta-ol + NADPH + H+ (R05639, EC 1.3.1.70). Catalysed by Delta14-sterol reductase: TM7SF2 (109554379); Delta14-sterol reductase (lamin-B receptor): LBR (109570576).
Step 7: 14-Demethyllanosterol => 4alpha-Methylzymosterol-4-carboxylate. 14-Demethyllanosterol + 6 Ferrocytochrome b5 + 3 Oxygen + 6 H+ <=> 4alpha-Methylzymosterol-4-carboxylate + 6 Ferricytochrome b5 + 4 H2O (R07509, EC 1.14.18.9). Catalysed by methylsterol monooxygenase: MSMO1 (109571212).
Step 8: 4alpha-Methylzymosterol-4-carboxylate => 3-Keto-4-methylzymosterol. 4alpha-Methylzymosterol-4-carboxylate + NADP+ <=> 3-Keto-4-methylzymosterol + NADPH + H+ + CO2 (R07494, EC 1.1.1.170). Catalysed by sterol-4alpha-carboxylate 3-dehydrogenase (decarboxylating): NSDHL (109555394).
Step 9: 3-Keto-4-methylzymosterol => 4alpha-Methylzymosterol. 3-Keto-4-methylzymosterol + NADPH + H+ <=> 4alpha-Methylzymosterol + NADP+ (R07495, EC 1.1.1.270). Catalysed by 17beta-estradiol 17-dehydrogenase / 3beta-hydroxysteroid 3-dehydrogenase: HSD17B7 (109577890).
Step 10: 4alpha-Methylzymosterol => 4alpha-Carboxy-5alpha-cholesta-8,24-dien-3beta-ol. 4alpha-Methylzymosterol + 6 Ferrocytochrome b5 + 3 Oxygen + 6 H+ <=> 4alpha-Carboxy-5alpha-cholesta-8,24-dien-3beta-ol + 6 Ferricytochrome b5 + 4 H2O (R12403, EC 1.14.18.9). Catalysed by methylsterol monooxygenase: MSMO1.
Step 11: 4alpha-Carboxy-5alpha-cholesta-8,24-dien-3beta-ol => Zymosterone. 4alpha-Carboxy-5alpha-cholesta-8,24-dien-3beta-ol + NADP+ <=> Zymosterone + NADPH + H+ + CO2 (R12404, EC 1.1.1.170). Catalysed by sterol-4alpha-carboxylate 3-dehydrogenase (decarboxylating): NSDHL.
Step 12: Zymosterone => Zymosterol. Zymosterone + NADPH + H+ <=> Zymosterol + NADP+ (R12405, EC 1.1.1.270). Catalysed by 17beta-estradiol 17-dehydrogenase / 3beta-hydroxysteroid 3-dehydrogenase: HSD17B7.
Step 13: Zymosterol <=> 5alpha-Cholest-8-en-3beta-ol. Zymosterol + NADPH + H+ <=> 5alpha-Cholest-8-en-3beta-ol + NADP+ (R07498, EC 1.3.1.72). Catalysed by Delta24-sterol reductase: DHCR24 (109556253).
Step 14: 5alpha-Cholest-8-en-3beta-ol => Lathosterol. Lathosterol <=> 5alpha-Cholest-8-en-3beta-ol (R03353, EC 5.3.3.5). Catalysed by cholestenol Delta-isomerase: EBP (109555438).
Step 15: Lathosterol => 7-Dehydrocholesterol. Lathosterol + 2 Ferrocytochrome b5 + Oxygen + 2 H+ <=> 7-Dehydrocholesterol + 2 Ferricytochrome b5 + 2 H2O (R07215, EC 1.14.19.20). Catalysed by Delta7-sterol 5-desaturase: SC5D (109569702).
Step 16: 7-Dehydrocholesterol => Cholesterol. Cholesterol + NAD+ <=> 7-Dehydrocholesterol + NADH + H+ (R01451, EC 1.3.1.21). Catalysed by 7-dehydrocholesterol reductase: DHCR7 (109554435). Alternatively: Cholesterol + NADP+ <=> 7-Dehydrocholesterol + NADPH + H+ (R01456, EC 1.3.1.21). Catalysed by 7-dehydrocholesterol reductase: DHCR7.

Cholecalciferol biosynthesis (module M00103, complete in this genome):
Step 1: 7-Dehydrocholesterol => Vitamin D3. 7-Dehydrocholesterol + hn <=> Vitamin D3 (R03311). Non-enzymatic.
Step 2: Vitamin D3 => Calcidiol. Calcidiol + [Oxidized NADPH---hemoprotein reductase] + H2O <=> Vitamin D3 + [Reduced NADPH---hemoprotein reductase] + Oxygen (R03611, EC 1.14.14.24). Catalysed by vitamin D 25-hydroxylase: CYP2R1 (109569609).
Step 3: Calcidiol => Calcitriol. Calcidiol + 2 Reduced adrenal ferredoxin + 2 H+ + Oxygen <=> Calcitriol + Oxidized adrenal ferredoxin + H2O (R03610, EC 1.14.15.18). Catalysed by calcidiol 1-monooxygenase (25-hydroxyvitamin D3 1alpha-hydroxylase): CYP27B1 (109559305).

Further reactions:
- Obtusifoliol => 4alpha-Methyl-5alpha-ergosta-8,14,24(28)-trien-3beta-ol. Obtusifoliol + 3 [Reduced NADPH---hemoprotein reductase] + 3 Oxygen <=> 4alpha-Methyl-5alpha-ergosta-8,14,24(28)-trien-3beta-ol + Formate + 3 [Oxidized NADPH---hemoprotein reductase] + 4 H2O (R05731, EC 1.14.14.154). Catalysed by sterol 14alpha-demethylase: CYP51A1.
- 4alpha-Methyl-5alpha-ergosta-8,14,24(28)-trien-3beta-ol => 4alpha-Methylfecosterol. 4alpha-Methyl-5alpha-ergosta-8,14,24(28)-trien-3beta-ol + NADPH + H+ <=> 4alpha-Methylfecosterol + NADP+ (R07483, EC 1.3.1.70). Catalysed by Delta14-sterol reductase: TM7SF2.
- 4alpha-Methylfecosterol <=> 24-Methylenelophenol (R07484, EC 5.3.3.5). Catalysed by cholestenol Delta-isomerase: EBP.
- Delta7-Avenasterol => 5-Dehydroavenasterol. Delta7-Avenasterol + 2 Ferrocytochrome b5 + Oxygen + 2 H+ <=> 5-Dehydroavenasterol + 2 Ferricytochrome b5 + 2 H2O (R07486, EC 1.14.19.20). Catalysed by Delta7-sterol 5-desaturase: SC5D.
- 5-Dehydroavenasterol <=> Isofucosterol (R07487, EC 1.3.1.21). Catalysed by 7-dehydrocholesterol reductase: DHCR7.
- Isofucosterol => beta-Sitosterol. Isofucosterol + NADPH + H+ <=> beta-Sitosterol + NADP+ (R07488, EC 1.3.1.-). Catalysed by Delta24-sterol reductase: DHCR24.
- Episterol => 5-Dehydroepisterol. Episterol + 2 Ferrocytochrome b5 + Oxygen + 2 H+ <=> 5-Dehydroepisterol + 2 Ferricytochrome b5 + 2 H2O (R07491, EC 1.14.19.20). Catalysed by Delta7-sterol 5-desaturase: SC5D.
- 5-Dehydroepisterol <=> 24-Methylenecholesterol (R07492, EC 1.3.1.21). Catalysed by 7-dehydrocholesterol reductase: DHCR7.
- 24-Methylenecholesterol => Campesterol. 24-Methylenecholesterol + NADPH + H+ <=> Campesterol + NADP+ (R07493, EC 1.3.1.-). Catalysed by Delta24-sterol reductase: DHCR24.
- Episterol => 5,7,24(28)-Ergostatrienol. Episterol + 2 Ferrocytochrome b5 + Oxygen + 2 H+ <=> 5,7,24(28)-Ergostatrienol + 2 Ferricytochrome b5 + 2 H2O (R07505). Catalysed by Delta7-sterol 5-desaturase: SC5D.
- 24-Methylenecholesterol => 24-epi-Campesterol. 24-Methylenecholesterol + NADPH + H+ <=> 24-epi-Campesterol + NADP+ (R11096, EC 1.3.1.-). Catalysed by Delta24-sterol reductase: DHCR24.
- Lanosterol <=> 24,25-Dihydrolanosterol. Lanosterol + NADPH + H+ <=> 24,25-Dihydrolanosterol + NADP+ (R03689, EC 1.3.1.72). Catalysed by Delta24-sterol reductase: DHCR24.
- Lanosterol => 4,4-Dimethyl-5alpha-cholesta-8,14,24-trien-3beta-ol. Lanosterol + 6 Reduced ferredoxin + 6 H+ + 3 Oxygen <=> 4,4-Dimethyl-5alpha-cholesta-8,14,24-trien-3beta-ol + Formate + 6 Oxidized ferredoxin + 4 H2O (R12323, EC 1.14.15.36). Catalysed by sterol 14alpha-demethylase: CYP51A1.
- 14-Demethyllanosterol <=> 4,4-Dimethyl-5alpha-cholesta-8-en-3beta-ol. 14-Demethyllanosterol + NADPH + H+ <=> 4,4-Dimethyl-5alpha-cholesta-8-en-3beta-ol + NADP+ (R07499, EC 1.3.1.72). Catalysed by Delta24-sterol reductase: DHCR24.
- Zymosterol <=> 5alpha-Cholesta-7,24-dien-3beta-ol (R04804, EC 5.3.3.5). Catalysed by cholestenol Delta-isomerase: EBP.
- 7-Dehydrodesmosterol <=> 7-Dehydrocholesterol. 7-Dehydrodesmosterol + NADPH + H+ <=> 7-Dehydrocholesterol + NADP+ (R07507, EC 1.3.1.72). Catalysed by Delta24-sterol reductase: DHCR24.
- Lathosterol <=> 5alpha-Cholesta-7,24-dien-3beta-ol. Lathosterol + NADP+ <=> 5alpha-Cholesta-7,24-dien-3beta-ol + NADPH + H+ (R05703, EC 1.3.1.72). Catalysed by Delta24-sterol reductase: DHCR24.
- Cholesterol <=> Desmosterol. Cholesterol + NADP+ <=> Desmosterol + H+ + NADPH (R01457, EC 1.3.1.72). Catalysed by Delta24-sterol reductase: DHCR24.
- Cholesterol <=> Cholesterol ester. Acyl-CoA + Cholesterol <=> CoA + Cholesterol ester (R01461, EC 2.3.1.26). Catalysed by sterol O-acyltransferase: SOAT2 (109559050), SOAT1 (109570627).
- Cholesterol ester => Cholesterol. Cholesterol ester + H2O <=> Cholesterol + Fatty acid (R01462, EC 3.1.1.13). Catalysed by lysosomal acid lipase/cholesteryl ester hydrolase: LIPA (109579141); bile salt-stimulated lipase: CEL (109566574).
- Calcidiol => Secalciferol. Calcidiol + 2 Reduced adrenal ferredoxin + 2 H+ + Oxygen <=> Secalciferol + 2 Oxidized adrenal ferredoxin + H2O (R09516, EC 1.14.15.16). Catalysed by vitamin D3 24-hydroxylase: CYP24A1 (109567562).
- Calcitriol => Calcitetrol. Calcitriol + 2 Reduced adrenal ferredoxin + 2 H+ + Oxygen <=> Calcitetrol + 2 Oxidized adrenal ferredoxin + H2O (R09515, EC 1.14.15.16). Catalysed by vitamin D3 24-hydroxylase: CYP24A1.

Modules complete in this genome:
- Cholecalciferol biosynthesis (M00103)
- Cholesterol biosynthesis, FPP => cholesterol (M00101)
